Lipoic acid metabolism - Caldicellulosiruptor saccharolyticus
KEGG pathway csc00785
Organism: Caldicellulosiruptor saccharolyticus (Prokaryotes > Bacteria > other Bacillota > Caldicellulosiruptor)
Derived from the reference map by orthology, which does not show that the pathway is active here.
Class: Metabolism > Metabolism of cofactors and vitamins

Lipoic acid biosynthesis, plants and bacteria, octanoyl-ACP => dihydrolipoyl-E2/H (module M00881, complete in this genome):
1) Octanoyl-[acp] => [Lipoyl-carrier protein E2]-N6-octanoyl-L-lysine. Octanoyl-[acp] + Lipoyl-carrier protein E2 <=> [Lipoyl-carrier protein E2]-N6-octanoyl-L-lysine + Acyl-carrier protein (R12427, EC 2.3.1.181). Catalysed by lipoyl(octanoyl) transferase: Csac_0870.
2) [Lipoyl-carrier protein E2]-N6-octanoyl-L-lysine => Enzyme N6-(dihydrolipoyl)lysine. [Lipoyl-carrier protein E2]-N6-octanoyl-L-lysine + [Fe-S] cluster scaffold protein carrying a [4Fe-4S]2+ cluster + 2 S-Adenosyl-L-methionine + 2 Reduced [2Fe-2S] ferredoxin + 8 H+ <=> Enzyme N6-(dihydrolipoyl)lysine + [Fe-S] cluster scaffold protein + 2 Hydrogen sulfide + 4 Fe2+ + 2 L-Methionine + 2 5'-Deoxyadenosine + 2 Oxidized [2Fe-2S] ferredoxin (R12423, EC 2.8.1.8). Catalysed by lipoyl synthase: Csac_0871.
3) From the substrate of step 1: Octanoyl-[acp] => [Glycine cleavage system H]-N6-octanoyl-L-lysine. Octanoyl-[acp] + Glycine cleavage system H <=> [Glycine cleavage system H]-N6-octanoyl-L-lysine + Acyl-carrier protein (R12428, EC 2.3.1.181). Catalysed by lipoyl(octanoyl) transferase: Csac_0870.
4) [Glycine cleavage system H]-N6-octanoyl-L-lysine => Dihydrolipoylprotein. [Glycine cleavage system H]-N6-octanoyl-L-lysine + [Fe-S] cluster scaffold protein carrying a [4Fe-4S]2+ cluster + 2 S-Adenosyl-L-methionine + 2 Reduced [2Fe-2S] ferredoxin + 8 H+ <=> Dihydrolipoylprotein + [Fe-S] cluster scaffold protein + 2 Hydrogen sulfide + 4 Fe2+ + 2 L-Methionine + 2 5'-Deoxyadenosine + 2 Oxidized [2Fe-2S] ferredoxin (R12424, EC 2.8.1.8). Catalysed by lipoyl synthase: Csac_0871.

Further reactions:
* [Dihydrolipoyllysine-residue acetyltransferase] S-acetyldihydrolipoyllysine => Acetyl-CoA + Enzyme N6-(dihydrolipoyl)lysine. Acetyl-CoA + Enzyme N6-(dihydrolipoyl)lysine <=> CoA + [Dihydrolipoyllysine-residue acetyltransferase] S-acetyldihydrolipoyllysine (R02569, EC 2.3.1.12). Catalysed by pyruvate dehydrogenase E2 component (dihydrolipoyllysine-residue acetyltransferase): Csac_0872.
* Enzyme N6-(dihydrolipoyl)lysine <=> Enzyme N6-(lipoyl)lysine. Enzyme N6-(dihydrolipoyl)lysine + NAD+ <=> Enzyme N6-(lipoyl)lysine + NADH + H+ (R07618, EC 1.8.1.4). Catalysed by dihydrolipoyl dehydrogenase: Csac_0873.
* Dihydrolipoylprotein <=> Lipoylprotein. Dihydrolipoylprotein + NAD+ <=> Lipoylprotein + NADH + H+ (R03815, EC 1.8.1.4). Catalysed by dihydrolipoyl dehydrogenase: Csac_0873.
* Links Thiamin diphosphate + 3-Methyl-2-oxobutanoic acid and 2-Methyl-1-hydroxypropyl-ThPP. 3-Methyl-2-oxobutanoic acid + Thiamin diphosphate <=> 2-Methyl-1-hydroxypropyl-ThPP + CO2 (R07599, EC 1.2.4.4). Catalysed by 2-oxoisovalerate dehydrogenase E1 component: Csac_0874.
* Links 2-Methyl-1-hydroxypropyl-ThPP + Enzyme N6-(lipoyl)lysine and Thiamin diphosphate + [Dihydrolipoyllysine-residue (2-methylpropanoyl)transferase] S-(2-methylpropanoyl)dihydrolipoyllysine. 2-Methyl-1-hydroxypropyl-ThPP + Enzyme N6-(lipoyl)lysine <=> [Dihydrolipoyllysine-residue (2-methylpropanoyl)transferase] S-(2-methylpropanoyl)dihydrolipoyllysine + Thiamin diphosphate (R07600, EC 1.2.4.4). Catalysed by 2-oxoisovalerate dehydrogenase E1 component: Csac_0874.
* Links Thiamin diphosphate + 4-Methyl-2-oxopentanoate and 3-Methyl-1-hydroxybutyl-ThPP. 4-Methyl-2-oxopentanoate + Thiamin diphosphate <=> 3-Methyl-1-hydroxybutyl-ThPP + CO2 (R07601, EC 1.2.4.4). Catalysed by 2-oxoisovalerate dehydrogenase E1 component: Csac_0874.
* Links 3-Methyl-1-hydroxybutyl-ThPP + Enzyme N6-(lipoyl)lysine and Thiamin diphosphate + [Dihydrolipoyllysine-residue (2-methylpropanoyl)transferase] S-(3-methylbutanoyl)dihydrolipoyllysine. 3-Methyl-1-hydroxybutyl-ThPP + Enzyme N6-(lipoyl)lysine <=> [Dihydrolipoyllysine-residue (2-methylpropanoyl)transferase] S-(3-methylbutanoyl)dihydrolipoyllysine + Thiamin diphosphate (R07602, EC 1.2.4.4). Catalysed by 2-oxoisovalerate dehydrogenase E1 component: Csac_0874.
* Links Thiamin diphosphate + (S)-3-Methyl-2-oxopentanoic acid and 2-Methyl-1-hydroxybutyl-ThPP. (S)-3-Methyl-2-oxopentanoic acid + Thiamin diphosphate <=> 2-Methyl-1-hydroxybutyl-ThPP + CO2 (R07603, EC 1.2.4.4). Catalysed by 2-oxoisovalerate dehydrogenase E1 component: Csac_0874.
* Links 2-Methyl-1-hydroxybutyl-ThPP + Enzyme N6-(lipoyl)lysine and Thiamin diphosphate + [Dihydrolipoyllysine-residue (2-methylpropanoyl)transferase] S-(2-methylbutanoyl)dihydrolipoyllysine. 2-Methyl-1-hydroxybutyl-ThPP + Enzyme N6-(lipoyl)lysine <=> [Dihydrolipoyllysine-residue (2-methylpropanoyl)transferase] S-(2-methylbutanoyl)dihydrolipoyllysine + Thiamin diphosphate (R07604, EC 1.2.4.4). Catalysed by 2-oxoisovalerate dehydrogenase E1 component: Csac_0874.

Modules complete in this genome:
* Pyruvate oxidation, pyruvate => acetyl-CoA (M00307)
* Lipoic acid biosynthesis, plants and bacteria, octanoyl-ACP => dihydrolipoyl-E2/H (M00881)
